One subsystem of EMBL GEMs Coleofasciculus chthonoplastes PCC 7420, a genome-scale metabolic model of Coleofasciculus chthonoplastes PCC 7420: 19 reactions and 30 genes.
The model file names no subsystems; reactions are grouped by the subsystem or pathway that their identifiers have in BiGG, VMH, KEGG or MetaCyc, so a group may be only a fragment of its pathway.

1. 3-deoxy-D-arabino-heptulosonate 7-phosphate synthetase, EC 2.5.1.54
   D-Erythrose 4-phosphate + H2O + Phosphoenolpyruvate -> 2-Dehydro-3-deoxy-D-arabino-heptonate 7-phosphate + Phosphate  (cytosol)
   Genes: WP_006106255.1 or WP_044209402.1

2. 3-dehydroquinate synthase, EC 4.2.3.4
   2-Dehydro-3-deoxy-D-arabino-heptonate 7-phosphate -> 3-Dehydroquinate + Phosphate  (cytosol)
   Genes: WP_006100321.1 or WP_006101335.1

3. 3-dehydroquinate dehydratase, irreversible, EC 4.2.1.10
   3-Dehydroquinate -> 3-Dehydroshikimate + H2O  (cytosol)
   Genes: WP_006106434.1 or WP_044208098.1

4. Shikimate dehydrogenase, EC 1.1.1.282
   3-Dehydroshikimate + H+ + NADPH <-> NADP+ + Shikimate  (cytosol)
   Genes: WP_006100557.1

5. Shikimate kinase, EC 2.7.1.71
   ATP + Shikimate -> ADP + H+ + Shikimate 5-phosphate  (cytosol)
   Genes: WP_044210942.1

6. 3-phosphoshikimate 1-carboxyvinyltransferase, EC 2.5.1.19
   Phosphoenolpyruvate + Shikimate 5-phosphate <-> 5-O-(1-Carboxyvinyl)-3-phosphoshikimate + Phosphate  (cytosol)
   Genes: WP_006098012.1

7. Chorismate synthase, EC 4.2.3.5
   5-O-(1-Carboxyvinyl)-3-phosphoshikimate -> Chorismate + Phosphate  (cytosol)
   Genes: WP_006099301.1

8. Anthranilate synthase, EC 4.1.3.27
   Chorismate + L-Glutamine -> Anthranilate + L-Glutamate + H+ + Pyruvate  (cytosol)
   Genes: WP_006102042.1 or WP_006105929.1 or (WP_006100129.1 and WP_006106316.1) or (WP_006100129.1 and WP_044204979.1)

9. Anthranilate phosphoribosyltransferase, EC 2.4.2.18
   Anthranilate + 5-Phospho-alpha-D-ribose 1-diphosphate -> Diphosphate + N-(5-Phospho-D-ribosyl)anthranilate  (cytosol)
   Genes: WP_006098256.1 or WP_006105929.1

10. Phosphoribosylanthranilate isomerase (irreversible), EC 5.3.1.24
   N-(5-Phospho-D-ribosyl)anthranilate -> 1-(2-Carboxyphenylamino)-1-deoxy-D-ribulose 5-phosphate  (cytosol)
   Genes: WP_044209486.1 or WP_044209741.1

11. Indole-3-glycerol-phosphate synthase, EC 4.1.1.48
   1-(2-Carboxyphenylamino)-1-deoxy-D-ribulose 5-phosphate + H+ -> C'-(3-Indolyl)-glycerol 3-phosphate + CO2 + H2O  (cytosol)
   Genes: WP_006100092.1

12. Tryptophan synthase (indoleglycerol phosphate), EC 4.2.1.20
   C'-(3-Indolyl)-glycerol 3-phosphate + L-Serine -> Glyceraldehyde 3-phosphate + H2O + L-Tryptophan  (cytosol)
   Genes: WP_006097857.1 and WP_006103374.1

13. Phenylalanine transaminase, EC 2.6.1.9
   2-Oxoglutarate + L-Phenylalanine <-> L-Glutamate + Phenylpyruvate  (cytosol)
   Genes: WP_006097863.1 or WP_006099023.1 or WP_006102319.1 or WP_006106091.1 or WP_044207654.1

14. Tyrosine transaminase, EC 2.6.1.1, 2.6.1.5, 2.6.1.57
   2-Oxoglutarate + L-Tyrosine <-> 3-(4-Hydroxyphenyl)pyruvate + L-Glutamate  (cytosol)
   Genes: WP_006097863.1 or WP_006099023.1 or WP_006102319.1 or WP_006106091.1 or WP_044207654.1

15. Chorismate mutase, EC 5.4.99.5
   Chorismate -> Prephenate  (cytosol)
   Genes: WP_006101418.1 or WP_006106255.1

16. Prephenate dehydrogenase, EC 1.3.1.12
   NAD+ + Prephenate -> 3-(4-Hydroxyphenyl)pyruvate + CO2 + NADH  (cytosol)
   Genes: WP_006098346.1

17. Prephenate dehydratase, EC 4.2.1.91
   H+ + Prephenate -> CO2 + H2O + Phenylpyruvate  (cytosol)
   Genes: WP_006103209.1

18. Indole 3 pyruvate decarboxylase, EC 4.1.1.74
   H+ + Indolepyruvate <-> CO2 + Indole 3 acetaldehyde  (cytosol)

19. Tryptophan synthase (indole), EC 4.2.1.20
   Indole + L-Serine -> H2O + L-Tryptophan  (cytosol)
   Genes: WP_006098348.1

Subsystem: Tyrosine, Tryptophan, and Phenylalanine Metabolism